DUMP biosynthesis in Clostridium liquoris

Class: Pyrimidine metabolism. Proteins placed by automatic annotation (unreviewed entries).

Sub-pathway: dUMP from dCTP (dUTP route)
Step 2 of 2: dUTP diphosphatase (EC 3.6.1.23). Genes: dut (CLLI_24410, A0A2T0B0Y1)
  dUTP + H2O = dUMP + diphosphate + H(+) [RHEA:10248]
